Pathway: Monobactam biosynthesis - Mannheimia haemolytica USDA-ARS-USMARC-183
KEGG pathway mhq00261
Organism: Mannheimia haemolytica USDA-ARS-USMARC-183 (Prokaryotes > Bacteria > other Gammaproteobacteria > Mannheimia)
Projected from a reference pathway through KEGG orthologs, so not all of it need apply to this organism.
Class: Metabolism > Biosynthesis of other secondary metabolites

Monobactams are beta-lactam antibiotics containing a monocyclic beta-lactam nucleus, which is structurally different from penicillin and cephalosporin core structures with another fused ring. This diagram shows biosynthesis of nocardicin A, a naturally occurring monobactam, via the pentapeptide formed by condensation of L-4-hydroxyphenylglycine (L-pHPG), L-arginine and L-serine. Other naturally occurring monobactams are also shown but the biosynthetic pathway is not yet fully characterized. Sulfazecin and other 3-aminomonobactamic acid derivatives are derived from serine or threonine, and tabtoxinine-beta-lactam is a phytotoxin. Aztreonam, a synthetic monobactam originally isolated as SQ 26,180 from Chromobacterium violaceum, is the first clinically used monobactam.

## Reactions
L-Aspartate => 4-Phospho-L-aspartate. ATP + L-Aspartate <=> ADP + 4-Phospho-L-aspartate (R00480, EC 2.7.2.4). Catalysed by aspartate kinase: D650_11910; bifunctional aspartokinase / homoserine dehydrogenase 1: D650_7790.
Pyruvate + L-Aspartate 4-semialdehyde => (2S,4S)-4-Hydroxy-2,3,4,5-tetrahydrodipicolinate. L-Aspartate 4-semialdehyde + Pyruvate <=> (2S,4S)-4-Hydroxy-2,3,4,5-tetrahydrodipicolinate + H2O (R10147, EC 4.3.3.7). Catalysed by 4-hydroxy-tetrahydrodipicolinate synthase: D650_19920.
(2S,4S)-4-Hydroxy-2,3,4,5-tetrahydrodipicolinate => 2,3,4,5-Tetrahydrodipicolinate. 2,3,4,5-Tetrahydrodipicolinate + NAD+ + H2O <=> (2S,4S)-4-Hydroxy-2,3,4,5-tetrahydrodipicolinate + NADH + H+ (R04198, EC 1.17.1.8). Catalysed by 4-hydroxy-tetrahydrodipicolinate reductase: D650_11310.
(2S,4S)-4-Hydroxy-2,3,4,5-tetrahydrodipicolinate => 2,3,4,5-Tetrahydrodipicolinate. 2,3,4,5-Tetrahydrodipicolinate + NADP+ + H2O <=> (2S,4S)-4-Hydroxy-2,3,4,5-tetrahydrodipicolinate + NADPH + H+ (R04199, EC 1.17.1.8). Catalysed by 4-hydroxy-tetrahydrodipicolinate reductase: D650_11310.

## Other genes on the map
asd (D650_17220): aspartate-semialdehyde dehydrogenase [K00133; EC 1.2.1.11]
